Pyrimidine degradation in cyanobacterium endosymbiont of Epithemia turgida

Genome GCF_000829235.1 (Cyanobacteriota); 2 of 7 orthologous groups present.

- RidA, Enamine deaminase RidA (COG0251; EC 3.5.99.10): ETSB_RS01930 (WP_044105962.1, 121 aa)
  (1) 2-iminobutanoate + H2O = 2-oxobutanoate + NH4(+). (2) 2-iminopropanoate + H2O = pyruvate + NH4(+)
- RutF, NADH-flavin reductase (COG1853; EC 1.5.1.42): ETSB_RS04890 (WP_044106649.1, 160 aa)
  FMNH2 + NAD(+) = FMN + NADH + 2 H(+)
Not found in this genome: SsuD (COG2141), PncA (COG1335), NfnB (COG0778), YdfG (COG4221), UraA (COG2233)
